EMBL GEMs Roseisalinus antarcticus CECT 7023: Amino acids and related molecules
Organism: Roseisalinus antarcticus CECT 7023
9 reactions and 7 genes.
The model file names no subsystems; reactions are grouped by the subsystem or pathway that their identifiers have in BiGG, VMH, KEGG or MetaCyc, so a group may be only a fragment of its pathway.

1. Acetylornithine deacetylase (ACODA_1), EC 3.5.1.14, 3.5.1.16
   N2-Acetyl-L-ornithine + H2O → Acetate + L Ornithine  (cytosol)
   Genes: WP_085879642.1

2. Ornithine carbamoyltransferase (OCBT_1), EC 2.1.3.3
   Carbamoyl phosphate + L Ornithine ⇌ L-Citrulline + H+ + Phosphate  (cytosol)
   Genes: WP_085880385.1

3. Arginase (ARGN_1), EC 3.5.3.1
   L-Arginine + H2O → Urea + L Ornithine  (cytosol)
   Genes: WP_085879593.1

4. Dihydroxy acid dehydratase  2 3 dihydroxy 3 methylpentanoate (DHAD3)
   (R)-2,3-Dihydroxy-3-methylpentanoate → H2O + R 2 Oxo 3 methylpentanoate  (cytosol)
   Genes: WP_085879484.1

5. Isoleucine dehydrogenase (ILEDHr), EC 1.4.1.20, 1.4.1.9
   H2O + L-Isoleucine + Nicotinamide adenine dinucleotide ⇌ H+ + Nicotinamide adenine dinucleotide - reduced + Ammonium + R 2 Oxo 3 methylpentanoate  (cytosol)

6. Histidinol phosphate transaminase (HSTPTr), EC 2.6.1.9
   L-Glutamate + 3-(Imidazol-4-yl)-2-oxopropyl phosphate → 2-Oxoglutarate + H+ + L-Histidinol phosphate  (cytosol)
   Genes: WP_085880183.1

7. Tryptophanase  L cysteine (TRPAS1), EC 4.4.1.1, 4.4.1.28, 4.4.1.8
   L-Cysteine + H2O → H+ + Hydrogen sulfide + Ammonium + Pyruvate  (cytosol)
   Genes: WP_085876955.1

8. L methionine S oxide reductase  trdrd (METSR_S1), EC 1.8.4.13, 1.8.4.14
   Reduced thioredoxin + L Methionine S oxide → H2O + L-Methionine + Oxidized thioredoxin  (cytosol)
   Genes: WP_085878025.1

9. L methionine S oxide reductase  H2O2 (METSR_S2)
   Hydrogen peroxide + L-Methionine → H2O + L Methionine S oxide  (cytosol)
   Genes: WP_085878025.1